Organism: Citrus clementina
Source: MapMan bin assignment (PLAZA 5.0)

Isoamylase (1):
LOC18042281

Pullulanase (1):
LOC18043634

MapMan bin: Carbohydrate metabolism > starch metabolism > degradation > hydrolysis and phosphorolysis > starch-debranching activities
Identifier: 3.2.3.3.2
Parent bin: Carbohydrate metabolism > starch metabolism > degradation > hydrolysis and phosphorolysis
Child terms with annotated genes: Carbohydrate metabolism > starch metabolism > degradation > hydrolysis and phosphorolysis > starch-debranching activities > isoamylase (ISA3) (1); Carbohydrate metabolism > starch metabolism > degradation > hydrolysis and phosphorolysis > starch-debranching activities > pullulanase (PU1) (1)
